A KEGG organism pathway
Organism: Staphylococcus sp. AntiMn-1 (Prokaryotes > Bacteria > Bacilli > Staphylococcus)
The steps and any description are KEGG's general ones. This genome's genes are matched to them by orthology.
Only part of this genome's gene assignments is listed here.

[Reactions]
* Catechol => 2-Hydroxymuconate semialdehyde. Catechol + Oxygen <=> 2-Hydroxymuconate semialdehyde (R00816, EC 1.13.11.2). Catalysed by catechol 2,3-dioxygenase: AOB58_2229.
* 2-Hydroxy-2,4-pentadienoate => 4-Hydroxy-2-oxopentanoate. 2-Hydroxy-2,4-pentadienoate + H2O <=> 4-Hydroxy-2-oxopentanoate (R02601, EC 4.2.1.80). Catalysed by 2-keto-4-pentenoate hydratase: AOB58_1642.
* 2-Hydroxymuconate <=> gamma-Oxalocrotonate (R03966, EC 5.3.2.6). Catalysed by 4-oxalocrotonate tautomerase: AOB58_569.
* 3-Oxoadipyl-CoA => Succinyl-CoA + Acetyl-CoA. Succinyl-CoA + Acetyl-CoA <=> CoA + 3-Oxoadipyl-CoA (R00829, EC 2.3.1.16). Catalysed by acetyl-CoA acyltransferase: AOB58_1739.
* 3-Hydroxypimeloyl-CoA => 3-Oxopimeloyl-CoA. 3-Hydroxypimeloyl-CoA + NAD+ <=> 3-Oxopimeloyl-CoA + NADH + H+ (R05305, EC 1.1.1.35). Catalysed by 3-hydroxyacyl-CoA dehydrogenase: AOB58_1740.
* 3-Oxopimeloyl-CoA => Glutaryl-CoA. 3-Oxopimeloyl-CoA + CoA <=> Glutaryl-CoA + Acetyl-CoA (R05586, EC 2.3.1.16). Catalysed by acetyl-CoA acyltransferase: AOB58_1739.
* Glutaryl-CoA => Crotonoyl-CoA. Glutaryl-CoA + Electron-transferring flavoprotein <=> Crotonoyl-CoA + Reduced electron-transferring flavoprotein + CO2 (R02488, EC 1.3.8.6). Catalysed by glutaryl-CoA dehydrogenase: AOB58_1741.
* Acetoacetyl-CoA => Acetyl-CoA. 2 Acetyl-CoA <=> CoA + Acetoacetyl-CoA (R00238, EC 2.3.1.16, 2.3.1.9). Catalysed by acetyl-CoA C-acetyltransferase: AOB58_1356, AOB58_2188; acetyl-CoA acyltransferase: AOB58_1739.
* 3-Hydroxybenzoate => 2,5-Dihydroxybenzoate. 3-Hydroxybenzoate + Oxygen + NADH + H+ <=> 2,5-Dihydroxybenzoate + NAD+ + H2O (R02589, EC 1.14.13.24). Catalysed by 3-hydroxybenzoate 6-monooxygenase: AOB58_2095.
* 3-Sulfocatechol => 2-Hydroxymuconate. 3-Sulfocatechol + Oxygen + H2O <=> 2-Hydroxymuconate + Sulfite (R07795, EC 1.13.11.2). Catalysed by catechol 2,3-dioxygenase: AOB58_2229.

Name of this pathway: Benzoate degradation - Staphylococcus sp. AntiMn-1
KEGG pathway stap00362
Class: Metabolism > Xenobiotics biodegradation and metabolism
